beta-Alanine metabolism in unclassified Oscillospiraceae (metagenomic species pangenome msp_0192)
Subsystem of Gut microbiome atlas model msp_0192, a genome-scale metabolic model of unclassified Oscillospiraceae (metagenomic species pangenome msp_0192). It holds 3 reactions.
The model file names no subsystems; reactions are grouped by the subsystem or pathway that their identifiers have in BiGG, VMH, KEGG or MetaCyc, so a group may be only a fragment of its pathway.

reaction | equation | compartment | EC | gene rule | PMID
beta-Aminopropion aldehyde:NAD+ oxidoreductase | H2O + NAD + 3-Aminopropanal -> NADH + 2 H+ + beta-Alanine | cytosol | 1.2.1.3 | - | -
3-Aminopropanoate:2-oxoglutarate aminotransferase | 2-Oxoglutarate + beta-Alanine <-> L-Glutamate + 3-Oxopropanoate | cytosol | 2.6.1.19, 2.6.1.55 | - | -
3-Hydroxypropionyl-CoA hydro-lyase | 3-Hydroxypropanoyl-CoA <-> H2O + Acrylyl-CoA | cytosol | 4.2.1.17 | - | -